Fatty acid beta-oxidation in Photobacterium damselae subsp. damselae CIP 102761

Class: Lipid metabolism. Proteins placed by automatic annotation (unreviewed entries).

Member: long-chain-acyl-CoA dehydrogenase (EC 1.3.8.8); medium-chain acyl-CoA dehydrogenase (EC 1.3.8.7). Genes: VDA_001399 (D0YWF1), VDA_001826 (D0YX52)
  a long-chain 2,3-saturated fatty acyl-CoA + oxidized [electron-transfer flavoprotein] + H(+) = a long-chain (2E)-enoyl-CoA + reduced [electron-transfer flavoprotein] [RHEA:17721]
  a medium-chain 2,3-saturated fatty acyl-CoA + oxidized [electron-transfer flavoprotein] + H(+) = a medium-chain (2E)-enoyl-CoA + reduced [electron-transfer flavoprotein] [RHEA:14477]
Member: acetyl-CoA C-acyltransferase (EC 2.3.1.16). Genes: fadI (VDA_002565, D0YZ52), fadA (VDA_003258, D0Z144)
  an acyl-CoA + acetyl-CoA = a 3-oxoacyl-CoA + CoA [RHEA:21564]
Member: 3-hydroxyacyl-CoA dehydrogenase (EC 1.1.1.35). Genes: VDA_002564 (D0YZ51), VDA_003259 (D0Z145), VDA_000553 (D0Z2A2)
  a (3S)-3-hydroxyacyl-CoA + NAD(+) = a 3-oxoacyl-CoA + NADH + H(+) [RHEA:22432]
